Biotin metabolism - Lentilactobacillus terminaliae
KEGG pathway ltm00780
Organism: Lentilactobacillus terminaliae (Prokaryotes > Bacteria > Bacilli > Lentilactobacillus)
The steps and any description are KEGG's general ones. This genome's genes are matched to them by orthology.
Only part of this genome's gene assignments is listed here.
Class: Metabolism > Metabolism of cofactors and vitamins

Reactions:
* Malonyl-[acp] methyl ester => 3-Ketoglutaryl-[acp] methyl ester. Malonyl-[acp] methyl ester + Malonyl-[acyl-carrier protein] <=> 3-Ketoglutaryl-[acp] methyl ester + CO2 + Acyl-carrier protein (R10115, EC 2.3.1.179). Catalysed by 3-oxoacyl-[acyl-carrier-protein] synthase II: fabF (O0236_002935).
* Enoylglutaryl-[acp] methyl ester => Glutaryl-[acp] methyl ester. Enoylglutaryl-[acp] methyl ester + NADPH + H+ <=> Glutaryl-[acp] methyl ester + NADP+ (R10118, EC 1.3.1.10). Catalysed by enoyl-[acyl-carrier protein] reductase I: fabI (O0236_002965).
* Glutaryl-[acp] methyl ester => 3-Ketopimeloyl-[acp] methyl ester. Glutaryl-[acp] methyl ester + Malonyl-[acyl-carrier protein] <=> 3-Ketopimeloyl-[acp] methyl ester + CO2 + Acyl-carrier protein (R10119, EC 2.3.1.179). Catalysed by 3-oxoacyl-[acyl-carrier-protein] synthase II: fabF.
* Enoylpimeloyl-[acp] methyl ester => Pimeloyl-[acyl-carrier protein] methyl ester. Enoylpimeloyl-[acp] methyl ester + NADPH + H+ <=> Pimeloyl-[acyl-carrier protein] methyl ester + NADP+ (R10122, EC 1.3.1.10). Catalysed by enoyl-[acyl-carrier protein] reductase I: fabI.
